Glycine biosynthesis in Rhodopirellula europaea 6C

Class: Amino-acid biosynthesis. Proteins placed by automatic annotation (unreviewed entries).

Sub-pathway: glycine from L-serine
Step 1 of 1: glycine hydroxymethyltransferase (EC 2.1.2.1). Genes: glyA (RE6C_04327, M2AD81)
  (6R)-5,10-methylene-5,6,7,8-tetrahydrofolate + glycine + H2O = (6S)-5,6,7,8-tetrahydrofolate + L-serine [RHEA:15481]
